Organism: Sphingomonas panacis. Proteins placed by automatic annotation (unreviewed entries).

Sub-pathway: succinyl-CoA from propanoyl-CoA
Step 1 of 3: propionyl-CoA carboxylase (EC 6.4.1.3). Genes: AWL63_08735 (A0A1B3Z9F1)
  propanoyl-CoA + hydrogencarbonate + ATP = (S)-methylmalonyl-CoA + ADP + phosphate + H(+) [RHEA:23720]

Pathway: propanoyl-CoA degradation (metabolic intermediate metabolism) in Sphingomonas panacis.
